Pentose and glucuronate interconversions - Nitrosospira multiformis
KEGG pathway nmu00040
Organism: Nitrosospira multiformis (Prokaryotes > Bacteria > Betaproteobacteria > Nitrosospira)
Projected from a reference pathway through KEGG orthologs, so not all of it need apply to this organism.
Class: Metabolism > Carbohydrate metabolism

Reactions
  D-Glucose 1-phosphate => UDP-glucose. UTP + D-Glucose 1-phosphate <=> Diphosphate + UDP-glucose (R00289, EC 2.7.7.9). Catalysed by UTP--glucose-1-phosphate uridylyltransferase: Nmul_A0648, Nmul_A0680.
  D-Ribulose 5-phosphate <=> D-Xylulose 5-phosphate (R01529, EC 5.1.3.1). Catalysed by ribulose-phosphate 3-epimerase: Nmul_A2371.
